CDP-diacylglycerol biosynthesis in Bartonella birtlesii LL-WM9

Class: Phospholipid metabolism. Proteins placed by automatic annotation (unreviewed entries).

Sub-pathway: CDP-diacylglycerol from sn-glycerol 3-phosphate
Step 3 of 3: phosphatidate cytidylyltransferase (EC 2.7.7.41). Genes: ME7_00463 (J0Q4N8)
  a 1,2-diacyl-sn-glycero-3-phosphate + CTP + H(+) = a CDP-1,2-diacyl-sn-glycerol + diphosphate [RHEA:16229]
